EMBL GEMs Hahella ganghwensis DSM 17046: Amino Acid Metabolism
Organism: Hahella ganghwensis DSM 17046
3 reactions and 4 genes.
The model file names no subsystems; reactions are grouped by the subsystem or pathway that their identifiers have in BiGG, VMH, KEGG or MetaCyc, so a group may be only a fragment of its pathway.

1. L-alanine dehydrogenase, EC 1.4.1.1
   L-Alanine + H2O + NAD+ → H+ + NADH + Ammonium + Pyruvate  (cytosol)
   Genes: WP_020410613.1

2. Ornithine transacetylase, EC 2.3.1.35
   N2-Acetyl-L-ornithine + L-Glutamate ⇌ N-Acetyl-L-glutamate + Ornithine  (cytosol)
   Genes: WP_020409320.1 or WP_020409887.1

3. Phosphoserine:homoserine phosphotransferase
   L-Homoserine + O-Phospho-L-serine → O-Phospho-L-homoserine + L-Serine  (cytosol)
   Genes: WP_020407072.1

Genes: WP_020410613.1, WP_020409320.1, WP_020409887.1, WP_020407072.1